Organism: Melopsittacus undulatus. Proteins placed by automatic annotation (unreviewed entries).

Sub-pathway: D-ribose 5-phosphate from beta-D-ribopyranose
Step 2 of 2: ribokinase (EC 2.7.1.15). Genes: LOC101876110 (A0A8C6N9U6)
  D-ribose + ATP = D-ribose 5-phosphate + ADP + H(+) [RHEA:13697]

Pathway: D-ribose degradation (carbohydrate metabolism) in Melopsittacus undulatus.
